Organism: Homo sapiens

Components:
RGS5 (Regulator of G protein signaling 5, UniProt O15539)
GNLY (Granulysin, UniProt P22749)

hu.MAP: huMAP3_03924.1
Evidence: machine learning method evidence used in automatic assertion (ECO:0008004)

Complex: Predicted complex GNLY-RGS5
Complex Portal accession: CPX-25626